MEX3A
Organism: Homo sapiens
Evidence: text mining, prediction, high-throughput screens or automatic expansion of pathway diagrams; not curated as such by hand
Identifier: A1L020
Protein name: RNA-binding protein MEX3A

Text-mined or predicted regulation:
PRDM14 (PR domain zinc finger protein 14) regulates transcription of MEX3A [PAZAR, DoRothEA confidence D; PMID 20953172]
Transcription factors without a cited paper, each regulates transcription of MEX3A: EGR1, ZNF263 [PAZAR, DoRothEA confidence D]